Monobactam biosynthesis - Kueselia aquadivae
KEGG pathway kad00261
Organism: Kueselia aquadivae (Prokaryotes > Bacteria > Planctomycetota > Kueselia)
Projected from a reference pathway through KEGG orthologs, so not all of it need apply to this organism.
Only part of this genome's gene assignments is listed here.
Class: Metabolism > Biosynthesis of other secondary metabolites

[Reactions]
  Sulfate => Adenylyl sulfate. ATP + Sulfate <=> Diphosphate + Adenylyl sulfate (R00529, EC 2.7.7.4). Catalysed by sulfate adenylyltransferase subunit 2: cysD (EP7_001886).
